N(7)-methylguanine-tRNA biosynthesis in Tangfeifania diversioriginum

Class: tRNA modification. Proteins placed by automatic annotation (unreviewed entries).

Member: tRNA (guanine(46)-N(7))-methyltransferase (EC 2.1.1.33). Genes: trmB (SAMN05444280_1205, A0A1M6JFG6)
  guanosine(46) in tRNA + S-adenosyl-L-methionine = N(7)-methylguanosine(46) in tRNA + S-adenosyl-L-homocysteine [RHEA:42708]
